# Protein translocation > endoplasmic reticulum > GET post-translational insertion system > component GET1

Organism: Tarenaya hassleriana
Source: MapMan bin assignment (PLAZA 5.0)

Genes assigned to this bin (2):
- THA.LOC104826422
- THA.LOC104819160

Identifier: 23.3.2.2
Parent bin: Protein translocation > endoplasmic reticulum > GET post-translational insertion system
